Oxidative Phosphorylation in Thermogemmatispora onikobensis NBRC 111776
Subsystem of EMBL GEMs Thermogemmatispora onikobensis NBRC 111776, a genome-scale metabolic model of Thermogemmatispora onikobensis NBRC 111776. It holds 19 reactions and 19 genes.
The model file names no subsystems; reactions are grouped by the subsystem or pathway that their identifiers have in BiGG, VMH, KEGG or MetaCyc, so a group may be only a fragment of its pathway.

1. Formate dehydrogenase (quinone-8: 2 protons), EC 1.2.2.1
   Formate [cytosol] + 3 H+ [cytosol] + Ubiquinone-8 [cytosol] => CO2 [cytosol] + Ubiquinol-8 [cytosol] + 2 H+ [extracellular space]
   Genes: WP_069801994.1

2. Hydrogenase (ubiquinone-8: 2 protons)
   2 H+ [cytosol] + H2 [cytosol] + Ubiquinone-8 [cytosol] => Ubiquinol-8 [cytosol] + 2 H+ [extracellular space]
   Genes: WP_069804195.1 and WP_069804196.1

3. Hydrogenase (ubiquinone-8: 2 protons) (periplasm)
   2 H+ [cytosol] + H2 [cytosol] + Ubiquinone-8 [cytosol] => Ubiquinol-8 [cytosol] + 2 H+ [periplasm]
   Genes: WP_069804195.1 and WP_069804196.1

4. NADH dehydrogenase (ubiquinone-8 )
   H+ + NADH + Ubiquinone-8 => NAD+ + Ubiquinol-8  (cytosol)
   Genes: WP_069802344.1 or WP_069804070.1 or WP_084659134.1

5. NADPH Quinone Reductase (Ubiquinone-8)
   H+ + NADPH + Ubiquinone-8 => NADP+ + Ubiquinol-8  (cytosol)
   Genes: WP_069805660.1

6. NAD transhydrogenase, EC 1.6.1.3
   NAD+ + NADPH => NADH + NADP+  (cytosol)
   Genes: WP_069804261.1

7. Nitrate reductase (Ubiquinol-8)
   2 H+ [cytosol] + Nitrate [cytosol] + Ubiquinol-8 [cytosol] => H2O [cytosol] + Nitrite [cytosol] + Ubiquinone-8 [cytosol] + 2 H+ [extracellular space]

8. Nitrite Reductase (NADH), EC 1.7.1.4
   5 H+ + 3 NADH + Nitrite => 2 H2O + 3 NAD+ + Ammonium  (cytosol)
   Genes: WP_069806013.1 and WP_069806014.1

9. Nitrate reductase (Ubiquinol-8) (periplasm)
   2 H+ [cytosol] + Nitrate [cytosol] + Ubiquinol-8 [cytosol] => H2O [cytosol] + Nitrite [cytosol] + Ubiquinone-8 [cytosol] + 2 H+ [periplasm]

10. QRr
   H+ + NADPH + Ubiquinone => NADP+ + Ubiquinol  (cytosol)
   Genes: WP_069802663.1

11. Thioredoxin reductase (NADPH), EC 1.8.1.9
   H+ + NADPH + Oxidized thioredoxin => NADP+ + Reduced thioredoxin  (cytosol)
   Genes: WP_069803019.1 or WP_084658442.1

12. Cytochrome oxidase bd (menaquinol-8: 2 protons) (periplasm)
   2 H+ [cytosol] + Menaquinol 8 [cytosol] + 0.5 O2 [cytosol] => H2O [cytosol] + Menaquinone 8 [cytosol] + 2 H+ [periplasm]
   Genes: WP_069804053.1 and WP_069804054.1 and WP_069804055.1 and WP_069804084.1

13. Hydrogenase (menaquinone8: 2 protons) (periplasm)
   2 H+ [cytosol] + H2 [cytosol] + Menaquinone 8 [cytosol] => Menaquinol 8 [cytosol] + 2 H+ [periplasm]
   Genes: WP_069804195.1 and WP_069804196.1

14. NADH dehydrogenase (menaquinone-8 & 0 protons)
   H+ + Menaquinone 8 + NADH => Menaquinol 8 + NAD+  (cytosol)
   Genes: WP_069802344.1 or WP_084659134.1

15. NADPH Quinone Reductase (Menaquinone-8)
   H+ + Menaquinone 8 + NADPH => Menaquinol 8 + NADP+  (cytosol)
   Genes: WP_069803276.1 and WP_069803545.1

16. Dimethyl sulfoxide reductase (Demethylmenaquinol 8)
   2-Demethylmenaquinol 8 [cytosol] + Dimethyl sulfoxide [extracellular space] => 2-Demethylmenaquinone 8 [cytosol] + Dimethyl sulfide [extracellular space] + H2O [extracellular space]

17. Hydrogenase (Demethylmenaquinone-8: 2 protons), EC 1.18.99.1
   2-Demethylmenaquinone 8 [cytosol] + 2 H+ [cytosol] + H2 [cytosol] => 2-Demethylmenaquinol 8 [cytosol] + 2 H+ [extracellular space]
   Genes: WP_069804195.1 and WP_069804196.1

18. Hydrogenase (Demethylmenaquinone-8: 2 protons) (periplasm), EC 1.18.99.1
   2-Demethylmenaquinone 8 [cytosol] + 2 H+ [cytosol] + H2 [cytosol] => 2-Demethylmenaquinol 8 [cytosol] + 2 H+ [periplasm]
   Genes: WP_069804195.1 and WP_069804196.1

19. NADH dehydrogenase (demethylmenaquinone-8 & 0 protons)
   2-Demethylmenaquinone 8 + H+ + NADH => 2-Demethylmenaquinol 8 + NAD+  (cytosol)
   Genes: WP_069802344.1 or WP_084659134.1

Genes: WP_069804053.1, WP_069804054.1, WP_069804055.1, WP_069804084.1, WP_069801994.1, WP_069804195.1, WP_069804196.1, WP_069802344.1, WP_084659134.1, WP_069804070.1, WP_069805660.1, WP_069803276.1, WP_069803545.1, WP_069804261.1, WP_069806013.1, WP_069806014.1, WP_069802663.1, WP_069803019.1, WP_084658442.1